MapMan bin: RNA processing > organelle machinery > RNA modification > C-to-U RNA editing > PPR-type RNA editing factor activities > RNA editing factor (MEF21)
Species: Oryza sativa Kitaake
Database: MapMan bin assignment (PLAZA 5.0)
Identifier: 16.11.3.3.4.16
Parent bin: RNA processing > organelle machinery > RNA modification > C-to-U RNA editing > PPR-type RNA editing factor activities

Genes assigned to this bin (1):
- OsKitaake05g175900
